A KEGG organism pathway
Organism: Sorex fumeus (smoky shrew) (Eukaryotes > Animals > Mammals > Eulipotyphla)
Derived from the reference map by orthology, which does not show that the pathway is active here.

Reactions:
  2-Oxo-3-hydroxy-4-phosphobutanoate <=> O-Phospho-4-hydroxy-L-threonine. O-Phospho-4-hydroxy-L-threonine + 2-Oxoglutarate <=> 2-Oxo-3-hydroxy-4-phosphobutanoate + L-Glutamate (R05085, EC 2.6.1.52). Catalysed by phosphoserine aminotransferase: PSAT1 (130027987).
  Pyridoxine phosphate => Pyridoxal phosphate. Pyridoxine phosphate + Oxygen <=> Hydrogen peroxide + Pyridoxal phosphate (R00278, EC 1.4.3.5). Catalysed by pyridoxamine 5'-phosphate oxidase: PNPO (130035389).
  Pyridoxal => Pyridoxal phosphate. ATP + Pyridoxal <=> ADP + Pyridoxal phosphate (R00174, EC 2.7.1.35). Catalysed by pyridoxine kinase: PDXK (130028535).
  Pyridoxal phosphate => Pyridoxal. Pyridoxal phosphate + H2O <=> Pyridoxal + Orthophosphate (R00173, EC 3.1.3.74). Catalysed by pyridoxal phosphatase: PDXP (130044917); pyridoxal phosphate phosphatase PHOSPHO2: PHOSPHO2 (130019689).
  Pyridoxal => 4-Pyridoxate. Pyridoxal + Oxygen + H2O <=> 4-Pyridoxate + Hydrogen peroxide (R01709, EC 1.2.3.1). Catalysed by aldehyde oxidase: 130021015, 130021016, AOX1 (130021027).
  Pyridoxine <=> Pyridoxal. Pyridoxine + Oxygen <=> Pyridoxal + Hydrogen peroxide (R01711, EC 1.4.3.5). Catalysed by pyridoxamine 5'-phosphate oxidase: PNPO.
  Pyridoxine => Pyridoxine phosphate. ATP + Pyridoxine <=> ADP + Pyridoxine phosphate (R01909, EC 2.7.1.35). Catalysed by pyridoxine kinase: PDXK.
  Pyridoxine phosphate => Pyridoxine. Pyridoxine + Orthophosphate <=> Pyridoxine phosphate + H2O (R01911, EC 3.1.3.74). Catalysed by pyridoxal phosphatase: PDXP; pyridoxal phosphate phosphatase PHOSPHO2: PHOSPHO2.
  Pyridoxamine phosphate => Pyridoxal phosphate. Pyridoxamine phosphate + H2O + Oxygen <=> Pyridoxal phosphate + Ammonia + Hydrogen peroxide (R00277, EC 1.4.3.5). Catalysed by pyridoxamine 5'-phosphate oxidase: PNPO.
  Pyridoxamine <=> Pyridoxal. Pyridoxamine + H2O + Oxygen <=> Pyridoxal + Ammonia + Hydrogen peroxide (R01710, EC 1.4.3.5). Catalysed by pyridoxamine 5'-phosphate oxidase: PNPO.
  Pyridoxamine => Pyridoxamine phosphate. ATP + Pyridoxamine <=> ADP + Pyridoxamine phosphate (R02493, EC 2.7.1.35). Catalysed by pyridoxine kinase: PDXK.
  Pyridoxamine phosphate => Pyridoxamine. Pyridoxamine + Orthophosphate <=> Pyridoxamine phosphate + H2O (R02494, EC 3.1.3.74). Catalysed by pyridoxal phosphatase: PDXP; pyridoxal phosphate phosphatase PHOSPHO2: PHOSPHO2.

The pathway described above: Vitamin B6 metabolism - Sorex fumeus (smoky shrew)
KEGG pathway sfum00750
Class: Metabolism > Metabolism of cofactors and vitamins
